phaeogem Ectocarpus subulatus: reactive oxygen species degradation
Organism: Ectocarpus subulatus
4 reactions and 59 genes.

1. hydrogen-peroxide:hydrogen-peroxide oxidoreductase
   2 hydrogen peroxide => 2 H2O + dioxygen  (cytosol)
   Genes: (EsuBft283_13) or (EsuBft53_27) or (EsuBft2616_4) or (EsuBft483_3) or (EsuBft483_4) or (EsuBft2495_3 and EsuBft1038_6) or (EsuBft483_2) or (EsuBft1038_5) or (EsuBft901_3) or (EsuBft2495_3 and EsuBft1038_6 and EsuBft2109_2 and EsuBft1617_7 and EsuBft2724_4) or (EsuBft1038_5 and EsuBft1192_9) or (EsuBft53_27 and EsuBft94_11) or (EsuBft317_4) or (EsuBft1038_5 and EsuBft1192_9 and EsuBft2724_5 and EsuBft1617_8) or (EsuBft2495_3 and EsuBft1038_6 and EsuBft2109_2) or (EsuBft2109_2) or (EsuBft2495_3) or (EsuBft1617_7 and EsuBft2724_4) or (EsuBft2724_5 and EsuBft1617_8) or (EsuBft483_4 and EsuBft483_3 and EsuBft283_13) or (EsuBft2724_4) or (EsuBft1950_2) or (EsuBft2109_3) or (EsuBft317_5) or (EsuBft317_6) or (EsuBft2109_4) or (EsuBft2109_5) or (EsuBft1192_10)

2. Glutathione:hydrogen-peroxide oxidoreductase
   2 glutathione + hydrogen peroxide => glutathione disulfide + 2 H2O  (cytosol)
   Genes: (EsuBft51_35) or (EsuBft50_10) or (EsuBft155_15) or (EsuBft431_6) or (EsuBft144_7) or (EsuBft75_31) or (EsuBft34_31) or (EsuBft2102_3) or (EsuBft642_7) or (EsuBft126_19) or (EsuBft50_10 and EsuBft642_7) or (EsuBft1744_5 and EsuBft1744_4) or (EsuBft576_9) or (EsuBft431_7) or (EsuBft1636_3) or (EsuBft51_36) or (EsuBft50_11) or (EsuBft642_8) or (EsuBft144_8) or (EsuBft144_10) or (EsuBft144_9)

3. Fenton reaction
   hydrogen peroxide + Fe2+ => hydroxyl radical + OH- + Fe3+  (cytosol)

4. superoxide dismutase
   2 superoxide + 2 H+ => hydrogen peroxide + dioxygen  (cytosol)
   Genes: (EsuBft123_21) or (EsuBft49_30) or (EsuBft257_2) or (EsuBft81_20) or (EsuBft654_10 and EsuBft257_2 and EsuBft49_30) or (EsuBft1059_5) or (EsuBft654_10 and EsuBft257_2) or (EsuBft1187_2) or (EsuBft654_10) or (EsuBft654_11) or (EsuBft123_22) or (EsuBft654_12) or (EsuBft123_23) or (EsuBft4058_2) or (EsuBft123_24)

Genes: EsuBft283_13, EsuBft53_27, EsuBft2616_4, EsuBft483_3, EsuBft483_4, EsuBft2495_3, EsuBft1038_6, EsuBft483_2, EsuBft1038_5, EsuBft901_3, EsuBft2109_2, EsuBft1617_7, EsuBft2724_4, EsuBft1192_9, EsuBft94_11, EsuBft317_4, EsuBft2724_5, EsuBft1617_8, EsuBft1950_2, EsuBft2109_3, EsuBft317_5, EsuBft317_6, EsuBft2109_4, EsuBft2109_5, EsuBft1192_10, EsuBft51_35, EsuBft50_10, EsuBft155_15, EsuBft431_6, EsuBft144_7, EsuBft75_31, EsuBft34_31, EsuBft2102_3, EsuBft642_7, EsuBft126_19, EsuBft1744_5, EsuBft1744_4, EsuBft576_9, EsuBft431_7, EsuBft1636_3, EsuBft51_36, EsuBft50_11, EsuBft642_8, EsuBft144_8, EsuBft144_10, EsuBft144_9, EsuBft123_21, EsuBft49_30, EsuBft257_2, EsuBft81_20, EsuBft654_10, EsuBft1059_5, EsuBft1187_2, EsuBft654_11, EsuBft123_22, EsuBft654_12, EsuBft123_23, EsuBft4058_2, EsuBft123_24